# CDHR3
Organism: Homo sapiens
Evidence: text mining, prediction, high-throughput screens or automatic expansion of pathway diagrams; not curated as such by hand
Identifier: Q6ZTQ4
Protein name: Cadherin-related family member 3

Text-mined or predicted regulation:
- ZNF263 (Zinc finger protein 263) regulates transcription of CDHR3 [PAZAR, DoRothEA confidence D; PMID 19887448]
- Transcription factors without a cited paper, each regulates transcription of CDHR3: ADNP, AHR, CEBPG, FOSL1, HES1, MEF2B, NANOG, POU4F2, TWIST1 [ReMap, DoRothEA confidence D]; CEBPA, CTCF, E2F1, EGR1, ETS1, FOS, FOXA1, GATA3, HNF4A, MITF, RUNX1, SOX2, STAT1 [PAZAR, DoRothEA confidence D]; ESR1 [ARACNe-GTEx, PAZAR, ReMap, DoRothEA confidence B]; TFAP2C [PAZAR, ReMap, DoRothEA confidence B]